Membrane Lipid Metabolism in Kosmotoga arenicorallina S304
Subsystem of EMBL GEMs Kosmotoga arenicorallina S304, a genome-scale metabolic model of Kosmotoga arenicorallina S304. It holds 35 reactions and 8 genes.
The model file names no subsystems; reactions are grouped by the subsystem or pathway that their identifiers have in BiGG, VMH, KEGG or MetaCyc, so a group may be only a fragment of its pathway.

- Dodecanoyl-CoA (n-C12:0CoA) + FAD → Trans-Dodec-2-enoyl-CoA + FADH2 in the cytosol. Acyl-CoA dehydrogenase (dodecanoyl-CoA) (EC 1.3.99.3), no gene assigned.
- (S)-3-Hydroxydodecanoyl-CoA ⇌ Trans-Dodec-2-enoyl-CoA + H2O in the cytosol. 3-hydroxyacyl-CoA dehydratase (3-hydroxydodecanoyl-CoA) (EC 4.2.1.74), no gene assigned.
- FAD + Tetradecanoyl-CoA (n-C14:0CoA) ⇌ FADH2 + Trans-Tetradec-2-enoyl-CoA in the cytosol. Acyl-CoA dehydrogenase (tetradecanoyl-CoA) (EC 1.3.99.3), no gene assigned.
- Tetradecenoyl-CoA (n-C14:1CoA) ⇌ Trans-Tetradec-2-enoyl-CoA in the cytosol. 3-cis-2-trans-enoyl-CoA isomerase (EC 5.3.3.8), encoded by WP_068346781.1.
- Hexadecenoyl-CoA (n-C16:1CoA) ⇌ Trans-Hexadec-2-enoyl-CoA in the cytosol. 3-cis-2-trans-enoyl-CoA isomerase (EC 5.3.3.8), encoded by WP_068346781.1.
- (S)-3-Hydroxyhexadecanoyl-CoA ⇌ H2O + Trans-Hexadec-2-enoyl-CoA in the cytosol. 3-hydroxyacyl-CoA dehydratase (3-hydroxyhexadecanoyl-CoA) (EC 4.2.1.74), no gene assigned.
- Octadecenoyl-CoA (n-C18:1CoA) ⇌ Trans-Octadec-2-enoyl-CoA in the cytosol. 3-cis-2-trans-enoyl-CoA isomerase (EC 5.3.3.8), encoded by WP_068346781.1.
- (S)-3-Hydroxydodecanoyl-CoA + NAD+ → 3-Oxododecanoyl-CoA + H+ + NADH in the cytosol. 3-hydroxyacyl-CoA dehydrogenase (3-oxododecanoyl-CoA) (EC 1.1.1.35), encoded by WP_068346781.1.
- 3-Oxododecanoyl-CoA + CoA → Acetyl-CoA + Decanoyl-CoA (n-C10:0CoA) in the cytosol. Acetyl-CoA C-acyltransferase (decanoyl-CoA) (r) (EC 2.3.1.9), encoded by WP_068345439.1.
- 2 Acetyl-CoA ⇌ Acetoacetyl-CoA + CoA in the cytosol. Acetyl-CoA C-acetyltransferase (EC 2.3.1.9), encoded by WP_068345439.1.
- Acetoacetyl-CoA + H+ + NADH ⇌ (S)-3-Hydroxybutanoyl-CoA + NAD+ in the cytosol. 3-hydroxyacyl-CoA dehydrogenase (acetoacetyl-CoA) (EC 1.1.1.35), no gene assigned.
- (S)-3-Hydroxybutanoyl-CoA + NAD+ → Acetoacetyl-CoA + H+ + NADH in the cytosol. 3-hydroxyacyl-CoA dehydrogenase (acetoacetyl-CoA) (EC 1.1.1.35), encoded by WP_068346781.1.
- Acetyl-CoA + Butanoyl-CoA ⇌ 3-Oxohexanoyl-CoA + CoA in the cytosol. Acetyl-CoA C-acyltransferase (butanoyl-CoA) (r) (EC 2.3.1.9), encoded by WP_068345439.1.
- 3-Oxohexanoyl-CoA + H+ + NADH ⇌ (S)-3-Hydroxyhexanoyl-CoA + NAD+ in the cytosol. 3-hydroxyacyl-CoA dehydrogenase (3-oxohexanoyl-CoA) (EC 1.1.1.35), no gene assigned.
- (S)-3-Hydroxyhexanoyl-CoA + NAD+ → 3-Oxohexanoyl-CoA + H+ + NADH in the cytosol. 3-hydroxyacyl-CoA dehydrogenase (3-oxohexanoyl-CoA) (EC 1.1.1.35), encoded by WP_068346781.1.
- Acetyl-CoA + Hexanoyl-CoA (n-C6:0CoA) ⇌ 3-Oxooctanoyl-CoA + CoA in the cytosol. Acetyl-CoA C-acyltransferase (hexanoyl-CoA) (r) (EC 2.3.1.9), encoded by WP_068345439.1.
- 3-Oxooctanoyl-CoA + H+ + NADH ⇌ (S)-3-Hydroxyoctanoyl-CoA + NAD+ in the cytosol. 3-hydroxyacyl-CoA dehydrogenase (3-oxooctanoyl-CoA) (EC 1.1.1.35), no gene assigned.
- (S)-3-Hydroxyoctanoyl-CoA + NAD+ → 3-Oxooctanoyl-CoA + H+ + NADH in the cytosol. 3-hydroxyacyl-CoA dehydrogenase (3-oxooctanoyl-CoA) (EC 1.1.1.35), encoded by WP_068346781.1.
- Acetyl-CoA + Octanoyl-CoA (n-C8:0CoA) ⇌ 3-Oxodecanoyl-CoA + CoA in the cytosol. Acetyl-CoA C-acyltransferase (octanoyl-CoA) (r) (EC 2.3.1.9), encoded by WP_068345439.1.
- 3-Oxodecanoyl-CoA + H+ + NADH ⇌ (S)-3-Hydroxydecanoyl-CoA + NAD+ in the cytosol. 3-hydroxyacyl-CoA dehydrogenase (3-oxodecanoyl-CoA) (EC 1.1.1.35), no gene assigned.
- (S)-3-Hydroxydecanoyl-CoA + NAD+ → 3-Oxodecanoyl-CoA + H+ + NADH in the cytosol. 3-hydroxyacyl-CoA dehydrogenase (3-oxodecanoyl-CoA) (EC 1.1.1.35), encoded by WP_068346781.1.
- Acetyl-CoA + Dodecanoyl-CoA (n-C12:0CoA) ⇌ 3-Oxotetradecanoyl-CoA + CoA in the cytosol. Acetyl-CoA C-acyltransferase (dodecanoyl-CoA) (r) (EC 2.3.1.9), encoded by WP_068345439.1.
- 3-Oxotetradecanoyl-CoA + H+ + NADH ⇌ (S)-3-Hydroxytetradecanoyl-CoA + NAD+ in the cytosol. 3-hydroxyacyl-CoA dehydrogenase (3-oxotetradecanoyl-CoA) (EC 1.1.1.35), no gene assigned.
- (S)-3-Hydroxytetradecanoyl-CoA + NAD+ → 3-Oxotetradecanoyl-CoA + H+ + NADH in the cytosol. 3-hydroxyacyl-CoA dehydrogenase (3-oxotetradecanoyl-CoA) (EC 1.1.1.35), encoded by WP_068346781.1.
- Acetyl-CoA + Tetradecanoyl-CoA (n-C14:0CoA) ⇌ 3-Oxohexadecanoyl-CoA + CoA in the cytosol. Acetyl-CoA C-acyltransferase (tetradecanoyl-CoA) (r) (EC 2.3.1.9), encoded by WP_068345439.1.
- 3-Oxooctadecanoyl-CoA + CoA ⇌ Acetyl-CoA + Palmitoyl-CoA (n-C16:0CoA) in the cytosol. Acetyl-CoA acyltransferase (hexadecanoyl-CoA), (r), encoded by WP_068345439.1.
- Acetyl-CoA + ATP + Bicarbonate → ADP + H+ + Malonyl-CoA + Phosphate in the cytosol. Acetyl-CoA carboxylase (EC 6.4.1.2), encoded by WP_068346849.1 and WP_084251504.1.
- Acyl carrier protein + Malonyl-CoA ⇌ CoA + Malonyl-[acyl-carrier protein] in the cytosol. Malonyl-CoA-ACP transacylase (EC 2.3.1.86), encoded by WP_068348104.1 or (WP_068348101.1 and WP_068348104.1).
- Acetyl-ACP + H+ + Malonyl-[acyl-carrier protein] → Acyl carrier protein + Acetoacetyl-ACP + CO2 in the cytosol. Beta-ketoacyl-ACP synthase (EC 2.3.1.86), encoded by WP_068348099.1.
- Acyl carrier protein + Acetyl-CoA ⇌ Acetyl-ACP + CoA in the cytosol. Acetyl-CoA ACP transacylase (EC 2.3.1.86), encoded by WP_068348099.1 or WP_084251631.1.
- Acetyl-CoA + H+ + Malonyl-[acyl-carrier protein] → Acetoacetyl-ACP + CO2 + CoA in the cytosol. Beta-ketoacyl-ACP synthase (2) (EC 2.3.1.180), encoded by WP_068348099.1.
- H+ + Malonyl-[acyl-carrier protein] → Acetyl-ACP + CO2 in the cytosol. Malonyl-ACP decarboxylase (EC 4.1.1.87), encoded by WP_068348099.1.
- (S)-3-Hydroxyhexadecanoyl-CoA + NAD+ → 3-Oxohexadecanoyl-CoA + H+ + NADH in the cytosol. 3-hydroxyacyl-CoA dehydrogenase (3-oxohexadecanoyl-CoA) (EC 1.1.1.35), encoded by WP_068346781.1.
- 3-Oxooctadecanoyl-CoA + H+ + NADH ⇌ (S)-3-Hydroxyoctadecanoyl-CoA + NAD+ in the cytosol. 3-hydroxyacyl-CoA dehydrogenase (3-oxooctadecanoyl-CoA), peroxisomal (EC 1.1.1.35), no gene assigned.
- (S)-3-Hydroxyoctadecanoyl-CoA + NAD+ → 3-Oxooctadecanoyl-CoA + H+ + NADH in the cytosol. 3-hydroxyacyl-CoA dehydrogenase (3-oxooctadecanoyl-CoA) (EC 1.1.1.35), encoded by WP_068346781.1.

Genes: WP_068345439.1, WP_068346849.1, WP_084251504.1, WP_068348099.1, WP_084251631.1, WP_068346781.1, WP_068348104.1, WP_068348101.1